A KEGG organism pathway
Organism: Prauserella marina (Prokaryotes > Bacteria > Actinomycetota > Prauserella)
Derived from the reference map by orthology, which does not show that the pathway is active here.

Reaction sequence 1:
Step 1: L-Leucine <=> 4-Methyl-2-oxopentanoate. L-Leucine + 2-Oxoglutarate <=> 4-Methyl-2-oxopentanoate + L-Glutamate (R01090, EC 2.6.1.42). Catalysed by branched-chain amino acid aminotransferase: BAY61_07495.
Step 2: 4-Methyl-2-oxopentanoate + Enzyme N6-(lipoyl)lysine => [Dihydrolipoyllysine-residue (2-methylpropanoyl)transferase] S-(3-methylbutanoyl)dihydrolipoyllysine. 4-Methyl-2-oxopentanoate + Thiamin diphosphate <=> 3-Methyl-1-hydroxybutyl-ThPP + CO2 (R07601, EC 1.2.4.4). Catalysed by 2-oxoisovalerate dehydrogenase E1 component subunit alpha: BAY61_31185; 2-oxoisovalerate dehydrogenase E1 component subunit beta: BAY61_31190. Then: 3-Methyl-1-hydroxybutyl-ThPP + Enzyme N6-(lipoyl)lysine <=> [Dihydrolipoyllysine-residue (2-methylpropanoyl)transferase] S-(3-methylbutanoyl)dihydrolipoyllysine + Thiamin diphosphate (R07602, EC 1.2.4.4). Catalysed by 2-oxoisovalerate dehydrogenase E1 component subunit alpha: BAY61_31185; 2-oxoisovalerate dehydrogenase E1 component subunit beta: BAY61_31190.
Step 3: [Dihydrolipoyllysine-residue (2-methylpropanoyl)transferase] S-(3-methylbutanoyl)dihydrolipoyllysine => 3-Methylbutanoyl-CoA + Enzyme N6-(dihydrolipoyl)lysine. 3-Methylbutanoyl-CoA + Enzyme N6-(dihydrolipoyl)lysine <=> CoA + [Dihydrolipoyllysine-residue (2-methylpropanoyl)transferase] S-(3-methylbutanoyl)dihydrolipoyllysine (R04097, EC 2.3.1.168). Catalysed by 2-oxoisovalerate dehydrogenase E2 component (dihydrolipoyl transacylase): BAY61_31195.
Step 4: Enzyme N6-(dihydrolipoyl)lysine => Enzyme N6-(lipoyl)lysine. Enzyme N6-(dihydrolipoyl)lysine + NAD+ <=> Enzyme N6-(lipoyl)lysine + NADH + H+ (R07618, EC 1.8.1.4). Catalysed by dihydrolipoyl dehydrogenase: BAY61_07460, BAY61_08135, BAY61_14600.
Step 5: From the product of step 3: 3-Methylbutanoyl-CoA => 3-Methylcrotonyl-CoA. 3-Methylbutanoyl-CoA + FAD <=> 3-Methylcrotonyl-CoA + FADH2 (R04095, EC 1.3.8.7). Catalysed by acyl-CoA dehydrogenase: BAY61_06760, BAY61_19370, BAY61_19530, BAY61_25795, BAY61_27665.
Step 6: 3-Methylcrotonyl-CoA => 3-Methylglutaconyl-CoA. ATP + 3-Methylcrotonyl-CoA + HCO3- <=> ADP + Orthophosphate + 3-Methylglutaconyl-CoA (R04138, EC 6.4.1.4). Catalysed by 3-methylcrotonyl-CoA carboxylase alpha subunit: BAY61_25890; 3-methylcrotonyl-CoA carboxylase beta subunit: BAY61_25895.
Step 7: 3-Methylglutaconyl-CoA <=> (S)-3-Hydroxy-3-methylglutaryl-CoA. (S)-3-Hydroxy-3-methylglutaryl-CoA <=> 3-Methylglutaconyl-CoA + H2O (R02085, EC 4.2.1.18). Catalysed by methylglutaconyl-CoA hydratase: BAY61_09010.
Step 8: (S)-3-Hydroxy-3-methylglutaryl-CoA => Acetoacetate. (S)-3-Hydroxy-3-methylglutaryl-CoA <=> Acetyl-CoA + Acetoacetate (R01360, EC 4.1.3.4). Catalysed by hydroxymethylglutaryl-CoA lyase: BAY61_03785, BAY61_12990, BAY61_22630.

Reaction sequence 2:
Step 1: Propanoyl-CoA => (S)-Methylmalonyl-CoA. ATP + Propanoyl-CoA + HCO3- <=> ADP + Orthophosphate + (S)-Methylmalonyl-CoA (R01859, EC 6.4.1.3). Catalysed by acetyl-CoA/propionyl-CoA/long-chain acyl-CoA carboxylase, biotin carboxylase, biotin carboxyl carrier protein: BAY61_03715; acetyl-CoA/propionyl-CoA carboxylase carboxyl transferase subunit: BAY61_07305; propionyl-CoA/long-chain acyl-CoA carboxylase carboxyl transferase subunit: BAY61_03770; acyl-CoA carboxylase epsilon subunit: BAY61_03765.
Step 2: (S)-Methylmalonyl-CoA <=> (R)-Methylmalonyl-CoA. (R)-Methylmalonyl-CoA <=> (S)-Methylmalonyl-CoA (R02765, EC 5.1.99.1). Catalysed by methylmalonyl-CoA/ethylmalonyl-CoA epimerase: BAY61_24420, BAY61_24640, BAY61_24655, BAY61_24680.
Step 3: (R)-Methylmalonyl-CoA <=> Succinyl-CoA (R00833, EC 5.4.99.2). Catalysed by methylmalonyl-CoA mutase: BAY61_03625, BAY61_03630.

Further reactions:
3-Methyl-2-oxobutanoic acid + Thiamin diphosphate => 2-Methyl-1-hydroxypropyl-ThPP. 3-Methyl-2-oxobutanoic acid + Thiamin diphosphate <=> 2-Methyl-1-hydroxypropyl-ThPP + CO2 (R07599, EC 1.2.4.4). Catalysed by 2-oxoisovalerate dehydrogenase E1 component subunit alpha: BAY61_31185; 2-oxoisovalerate dehydrogenase E1 component subunit beta: BAY61_31190.
2-Methyl-1-hydroxypropyl-ThPP + Enzyme N6-(lipoyl)lysine <=> [Dihydrolipoyllysine-residue (2-methylpropanoyl)transferase] S-(2-methylpropanoyl)dihydrolipoyllysine + Thiamin diphosphate (R07600, EC 1.2.4.4). Catalysed by 2-oxoisovalerate dehydrogenase E1 component subunit alpha: BAY61_31185; 2-oxoisovalerate dehydrogenase E1 component subunit beta: BAY61_31190.
(S)-3-Methyl-2-oxopentanoic acid + Thiamin diphosphate => 2-Methyl-1-hydroxybutyl-ThPP. (S)-3-Methyl-2-oxopentanoic acid + Thiamin diphosphate <=> 2-Methyl-1-hydroxybutyl-ThPP + CO2 (R07603, EC 1.2.4.4). Catalysed by 2-oxoisovalerate dehydrogenase E1 component subunit alpha: BAY61_31185; 2-oxoisovalerate dehydrogenase E1 component subunit beta: BAY61_31190.
Enzyme N6-(lipoyl)lysine + 2-Methyl-1-hydroxybutyl-ThPP => [Dihydrolipoyllysine-residue (2-methylpropanoyl)transferase] S-(2-methylbutanoyl)dihydrolipoyllysine + Thiamin diphosphate. 2-Methyl-1-hydroxybutyl-ThPP + Enzyme N6-(lipoyl)lysine <=> [Dihydrolipoyllysine-residue (2-methylpropanoyl)transferase] S-(2-methylbutanoyl)dihydrolipoyllysine + Thiamin diphosphate (R07604, EC 1.2.4.4). Catalysed by 2-oxoisovalerate dehydrogenase E1 component subunit alpha: BAY61_31185; 2-oxoisovalerate dehydrogenase E1 component subunit beta: BAY61_31190.
[Dihydrolipoyllysine-residue (2-methylpropanoyl)transferase] S-(2-methylbutanoyl)dihydrolipoyllysine => (S)-2-Methylbutanoyl-CoA + Enzyme N6-(dihydrolipoyl)lysine. (S)-2-Methylbutanoyl-CoA + Enzyme N6-(dihydrolipoyl)lysine <=> CoA + [Dihydrolipoyllysine-residue (2-methylpropanoyl)transferase] S-(2-methylbutanoyl)dihydrolipoyllysine (R03174, EC 2.3.1.168). Catalysed by 2-oxoisovalerate dehydrogenase E2 component (dihydrolipoyl transacylase): BAY61_31195.
(S)-2-Methylbutanoyl-CoA => 2-Methylbut-2-enoyl-CoA. (S)-2-Methylbutanoyl-CoA + Acceptor <=> 2-Methylbut-2-enoyl-CoA + Reduced acceptor (R03172, EC 1.3.8.5, 1.3.8.7). Catalysed by acyl-CoA dehydrogenase: BAY61_06760, BAY61_19370, BAY61_19530, BAY61_25795, BAY61_27665; short-chain 2-methylacyl-CoA dehydrogenase: BAY61_25885.
2-Methylbut-2-enoyl-CoA => (2S,3S)-3-Hydroxy-2-methylbutanoyl-CoA. (2S,3S)-3-Hydroxy-2-methylbutanoyl-CoA <=> 2-Methylbut-2-enoyl-CoA + H2O (R04204, EC 4.2.1.17). Catalysed by enoyl-CoA hydratase: BAY61_15235, BAY61_18650, BAY61_24310; 3-hydroxyacyl-CoA dehydrogenase / enoyl-CoA hydratase / 3-hydroxybutyryl-CoA epimerase: BAY61_25775.
(2S,3S)-3-Hydroxy-2-methylbutanoyl-CoA <=> 2-Methylacetoacetyl-CoA. (2S,3S)-3-Hydroxy-2-methylbutanoyl-CoA + NAD+ <=> 2-Methylacetoacetyl-CoA + NADH + H+ (R04203, EC 1.1.1.35). Catalysed by 3-hydroxyacyl-CoA dehydrogenase / enoyl-CoA hydratase / 3-hydroxybutyryl-CoA epimerase: BAY61_25775.
2-Methylacetoacetyl-CoA => Propanoyl-CoA + Acetyl-CoA. Propanoyl-CoA + Acetyl-CoA <=> CoA + 2-Methylacetoacetyl-CoA (R00927, EC 2.3.1.16). Catalysed by acetyl-CoA acyltransferase: BAY61_10980, BAY61_11285, BAY61_16240, BAY61_24710, BAY61_27275.
Acetyl-CoA <=> Acetoacetyl-CoA. 2 Acetyl-CoA <=> CoA + Acetoacetyl-CoA (R00238, EC 2.3.1.16, 2.3.1.9). Catalysed by acetyl-CoA C-acetyltransferase: BAY61_10980, BAY61_16240, BAY61_24710, BAY61_11005, BAY61_13230, BAY61_15185, BAY61_16040, BAY61_16095, BAY61_16115, BAY61_16230, BAY61_17775, BAY61_18485, BAY61_19430, BAY61_24415, BAY61_25780, BAY61_26720, BAY61_31125, BAY61_31225; acetyl-CoA acyltransferase: BAY61_10980, BAY61_11285, BAY61_16240, BAY61_24710, BAY61_27275.
[Dihydrolipoyllysine-residue (2-methylpropanoyl)transferase] S-(2-methylpropanoyl)dihydrolipoyllysine => 2-Methylpropanoyl-CoA + Enzyme N6-(dihydrolipoyl)lysine. 2-Methylpropanoyl-CoA + Enzyme N6-(dihydrolipoyl)lysine <=> CoA + [Dihydrolipoyllysine-residue (2-methylpropanoyl)transferase] S-(2-methylpropanoyl)dihydrolipoyllysine (R02662, EC 2.3.1.168). Catalysed by 2-oxoisovalerate dehydrogenase E2 component (dihydrolipoyl transacylase): BAY61_31195.
2-Methylpropanoyl-CoA => 2-Methylprop-2-enoyl-CoA. 2-Methylpropanoyl-CoA + Acceptor <=> 2-Methylprop-2-enoyl-CoA + Reduced acceptor (R02661, EC 1.3.8.5, 1.3.8.7). Catalysed by acyl-CoA dehydrogenase: BAY61_06760, BAY61_19370, BAY61_19530, BAY61_25795, BAY61_27665; short-chain 2-methylacyl-CoA dehydrogenase: BAY61_25885.
2-Methylprop-2-enoyl-CoA => (S)-3-Hydroxyisobutyryl-CoA. 2-Methylprop-2-enoyl-CoA + H2O <=> (S)-3-Hydroxyisobutyryl-CoA (R04224, EC 4.2.1.17). Catalysed by enoyl-CoA hydratase: BAY61_15235, BAY61_18650, BAY61_24310; 3-hydroxyacyl-CoA dehydrogenase / enoyl-CoA hydratase / 3-hydroxybutyryl-CoA epimerase: BAY61_25775.
(S)-3-Hydroxyisobutyrate <=> (S)-Methylmalonate semialdehyde. (S)-3-Hydroxyisobutyrate + NAD+ <=> (S)-Methylmalonate semialdehyde + NADH + H+ (R05066, EC 1.1.1.31). Catalysed by 3-hydroxyisobutyrate dehydrogenase: BAY61_18645, BAY61_20095, BAY61_20225.
(S)-Methylmalonate semialdehyde => Methylmalonate. (S)-Methylmalonate semialdehyde + NAD+ + H2O <=> Methylmalonate + NADH + H+ (R03869, EC 1.2.1.3). Catalysed by aldehyde dehydrogenase (NAD+): BAY61_03525, BAY61_13360, BAY61_23410.
Methylmalonate => (R)-Methylmalonyl-CoA. Methylmalonate + CoA + ATP <=> (R)-Methylmalonyl-CoA + AMP + Diphosphate (R03383, EC 6.2.1.-). Catalysed by malonyl-CoA/methylmalonyl-CoA synthetase: BAY61_03050.
3-Methylcrotonyl-CoA <=> 3-Hydroxyisovaleryl-CoA. 3-Hydroxyisovaleryl-CoA <=> 3-Methylcrotonyl-CoA + H2O (R04137, EC 4.2.1.17). Catalysed by enoyl-CoA hydratase: BAY61_15235, BAY61_18650, BAY61_24310; 3-hydroxyacyl-CoA dehydrogenase / enoyl-CoA hydratase / 3-hydroxybutyryl-CoA epimerase: BAY61_25775.
Acetoacetate <=> Acetoacetyl-CoA. Succinyl-CoA + Acetoacetate <=> Succinate + Acetoacetyl-CoA (R00410, EC 2.8.3.5). Catalysed by 3-oxoacid CoA-transferase subunit A: BAY61_13070; 3-oxoacid CoA-transferase subunit B: BAY61_13075.
Acetoacetate => Acetoacetyl-CoA. ATP + Acetoacetate + CoA <=> AMP + Diphosphate + Acetoacetyl-CoA (R01357, EC 6.2.1.16). Catalysed by acetoacetyl-CoA synthetase: BAY61_01285.
L-Valine <=> 3-Methyl-2-oxobutanoic acid. L-Valine + 2-Oxoglutarate <=> 3-Methyl-2-oxobutanoic acid + L-Glutamate (R01214, EC 2.6.1.42). Catalysed by branched-chain amino acid aminotransferase: BAY61_07495.
L-Valine <=> 3-Methyl-2-oxobutanoic acid. L-Valine + H2O + NAD+ <=> 3-Methyl-2-oxobutanoic acid + Ammonia + NADH + H+ (R01434, EC 1.4.1.23). Catalysed by valine dehydrogenase (NAD+): BAY61_24020.
2-Methyl-3-oxopropanoate => Propanoyl-CoA. 2-Methyl-3-oxopropanoate + CoA + NAD+ <=> Propanoyl-CoA + CO2 + NADH + H+ (R00922, EC 1.2.1.27). Catalysed by malonate-semialdehyde dehydrogenase (acetylating) / methylmalonate-semialdehyde dehydrogenase: BAY61_09485, BAY61_18630.
L-Isoleucine <=> (S)-3-Methyl-2-oxopentanoic acid. L-Isoleucine + 2-Oxoglutarate <=> (S)-3-Methyl-2-oxopentanoic acid + L-Glutamate (R02199, EC 2.6.1.42). Catalysed by branched-chain amino acid aminotransferase: BAY61_07495.
L-3-Aminoisobutanoate <=> (S)-Methylmalonate semialdehyde. L-3-Aminoisobutanoate + 2-Oxoglutarate <=> (S)-Methylmalonate semialdehyde + L-Glutamate (R04188, EC 2.6.1.22). Catalysed by 4-aminobutyrate aminotransferase / (S)-3-amino-2-methylpropionate transaminase / 5-aminovalerate transaminase: BAY61_04585.

Other genes on the map:
BAY61_20110: 3-hydroxyisobutyrate dehydrogenase

This pathway is Valine, leucine and isoleucine degradation - Prauserella marina.
KEGG pathway pmad00280
Class: Metabolism > Amino acid metabolism

Modules complete in this genome:
Leucine degradation, leucine => acetoacetate + acetyl-CoA (M00036)
Propanoyl-CoA metabolism, propanoyl-CoA => succinyl-CoA (M00741)
